Clade-specific metabolism > Brassicaceae > glucosinolate biosynthesis > aliphatic core structure > S-glycosyl transferase
Brassica oleracea, MapMan bin assignment (PLAZA 5.0)

Identifier: 30.1.1.5.4
Parent bin: Clade-specific metabolism > Brassicaceae > glucosinolate biosynthesis > aliphatic core structure

Genes assigned to this bin (2):
- BolC4t23346H
- BolC4t27617H
